Molybdopterin biosynthesis in Candidatus Methanohalarchaeum thermophilum

Class: Cofactor biosynthesis. Proteins placed by automatic annotation (unreviewed entries).

Member: GTP 3',8-cyclase (EC 4.1.99.22). Genes: moaA (BTN85_1144, A0A1Q6DWC5)
  GTP + AH2 + S-adenosyl-L-methionine = (8S)-3',8-cyclo-7,8-dihydroguanosine 5'-triphosphate + 5'-deoxyadenosine + L-methionine + A + H(+) [RHEA:49576]
Other members. Genes: BTN85_1147 (A0A1Q6DW86), BTN85_1148 (A0A1Q6DWA7), BTN85_1168 (A0A1Q6DWC8)
